Glutathione biosynthesis in Mohoua ochrocephala

Class: Sulfur metabolism. Proteins placed by automatic annotation (unreviewed entries).

Sub-pathway: glutathione from L-cysteine and L-glutamate
Step 1 of 2: glutamate--cysteine ligase (EC 6.3.2.2). Genes: Gclc (MOHOCH_R01748, A0A7K7XJW6)
  L-cysteine + L-glutamate + ATP = gamma-L-glutamyl-L-cysteine + ADP + phosphate + H(+) [RHEA:13285]
Step 2 of 2: glutathione synthase (EC 6.3.2.3). Genes: Gss (MOHOCH_R05050, A0A7K7XKL6)
  gamma-L-glutamyl-L-cysteine + glycine + ATP = glutathione + ADP + phosphate + H(+) [RHEA:13557]
  gamma-L-glutamyl-(2S)-2-aminobutanoate + glycine + ATP = ophthalmate + ADP + phosphate + H(+) [RHEA:72075]

Not placed at a step:
Other members. Genes: Gclm (MOHOCH_R05159, A0A7K7XX65)
